Organism: Halovibrio variabilis. Proteins placed by automatic annotation (unreviewed entries).

Sub-pathway: glutaryl-CoA from L-lysine
Step 6 of 6: dihydrolipoyllysine-residue succinyltransferase (EC 2.3.1.61). Genes: sucB (HVA01_19420, A0A511UNW9)
  N(6)-[(R)-dihydrolipoyl]-L-lysyl-[protein] + succinyl-CoA = N(6)-[(R)-S(8)-succinyldihydrolipoyl]-L-lysyl-[protein] + CoA [RHEA:15213]

Pathway: L-lysine degradation via saccharopine pathway (amino-acid degradation) in Halovibrio variabilis.
